# 6-phosphofructokinase, muscle type (ATP-dependent 6-phosphofructokinase, Pfk, UniProt Q9Y100)

Organism: Drosophila melanogaster
EC: 2.7.1.11

## Reactions catalysed
Fructose 6-phosphate + Adenosine triphosphate => Fructose 1,6-bisphosphate + Adenosine diphosphate

## Function
Catalyzes the phosphorylation of D-fructose 6-phosphate to fructose 1,6-bisphosphate by ATP, the first committing step of glycolysis.